Nitrogen metabolism - Bacillus rossius redtenbacheri
KEGG pathway bror00910
Organism: Bacillus rossius redtenbacheri (Eukaryotes > Animals > Insects > other Insecta)
Genes are placed on KEGG's reference pathway by orthology. The organism may not use every step.
Class: Metabolism > Energy metabolism

[Reactions]
  Ammonia => L-Glutamine. ATP + L-Glutamate + Ammonia <=> ADP + Orthophosphate + L-Glutamine (R00253, EC 6.3.1.2). Catalysed by glutamine synthetase: Gs2 (134527233).
  L-Glutamate <=> Ammonia. L-Glutamate + NAD+ + H2O <=> 2-Oxoglutarate + Ammonia + NADH + H+ (R00243, EC 1.4.1.3). Catalysed by glutamate dehydrogenase (NAD(P)+): Gdh (134543144).
  L-Glutamate <=> Ammonia. L-Glutamate + NADP+ + H2O <=> 2-Oxoglutarate + Ammonia + NADPH + H+ (R00248, EC 1.4.1.3). Catalysed by glutamate dehydrogenase (NAD(P)+): Gdh.
  L-Glutamine => L-Glutamate. 2 L-Glutamate + NAD+ <=> L-Glutamine + 2-Oxoglutarate + NADH + H+ (R00093, EC 1.4.1.14). Catalysed by glutamate synthase (NADH): 134529642.
  CO2 => HCO3-. HCO3- + H+ <=> CO2 + H2O (R10092, EC 4.2.1.1). Catalysed by carbonic anhydrase: 134531654, 134533178, 134533835, 134534825, 134535239, 134535248, 134538590; carbonic anhydrase: CAHbeta (134537538).
